# Nutrient uptake > metal homeostasis > iron > long-distance iron transport

Organism: Salvia bowleyana
Source: MapMan bin assignment (PLAZA 5.0)

Nutrient uptake > metal homeostasis > iron > long-distance iron transport > ferric-citrate complex transporter (FRD) (2):
SalBow5G4008 SalBow5G4687

Nutrient uptake > metal homeostasis > iron > long-distance iron transport > ferric cation chelator protein (FPN) (1):
SalBow5G5570

Nutrient uptake > metal homeostasis > iron > long-distance iron transport > metal chelator nicotianamine transporter (TCR) (4):
SalBow1G6293, SalBow6G0980, SalBow6G4659, SalBow7G0285

Identifier: 25.4.2.5
Parent bin: Nutrient uptake > metal homeostasis > iron
Child terms with annotated genes: Nutrient uptake > metal homeostasis > iron > long-distance iron transport > ferric-citrate complex transporter (FRD) (2); Nutrient uptake > metal homeostasis > iron > long-distance iron transport > ferric cation chelator protein (FPN) (1); Nutrient uptake > metal homeostasis > iron > long-distance iron transport > metal chelator nicotianamine transporter (TCR) (4)
